Phytohormone action > salicylic acid > biosynthesis
Brachypodium distachyon, MapMan bin assignment (PLAZA 5.0)

Identifier: 11.8.1
Parent bin: Phytohormone action > salicylic acid
Child terms with annotated genes: Phytohormone action > salicylic acid > biosynthesis > isochorismate synthase (1)

Phytohormone action > salicylic acid > biosynthesis > isochorismate synthase (1):
LOC100833004
